# Chloroalkane and chloroalkene degradation - Carnobacterium antarcticum
KEGG pathway carc00625
Organism: Carnobacterium antarcticum (Prokaryotes > Bacteria > Bacilli > Carnobacterium)
The steps and any description are KEGG's general ones. This genome's genes are matched to them by orthology.
Class: Metabolism > Xenobiotics biodegradation and metabolism

## Reactions
  Chloroacetic acid => Glycolate. Chloroacetic acid + H2O <=> Glycolate + Hydrochloric acid (R05287, EC 3.8.1.2). Catalysed by 2-haloacid dehalogenase: NY10_2061.
  trans-3-Chloro-2-propene-1-ol => trans-3-Chloroallyl aldehyde. trans-3-Chloro-2-propene-1-ol + NAD+ <=> trans-3-Chloroallyl aldehyde + NADH + H+ (R05233, EC 1.1.1.1). Catalysed by S-(hydroxymethyl)glutathione dehydrogenase / alcohol dehydrogenase: NY10_1567; acetaldehyde dehydrogenase / alcohol dehydrogenase: NY10_2402.
  cis-3-Chloro-2-propene-1-ol => cis-3-Chloroallyl aldehyde. cis-3-Chloro-2-propene-1-ol + NAD+ <=> cis-3-Chloroallyl aldehyde + NADH + H+ (R05234, EC 1.1.1.1). Catalysed by S-(hydroxymethyl)glutathione dehydrogenase / alcohol dehydrogenase: NY10_1567; acetaldehyde dehydrogenase / alcohol dehydrogenase: NY10_2402.
